Target: Ugt8
Organism: Rattus norvegicus (translated from human by orthology)
Identifier: Q09426
Protein name: 2-hydroxyacylsphingosine 1-beta-galactosyltransferase

Regulation collected from pathway and interaction resources:
A6JUZ0 induces transcription of Ugt8 [SIGNOR; PMID 20440264]
A6KCI3 induces transcription of Ugt8 [DoRothEA-A, HTRI, HTRIdb, PAZAR, RegNetwork, TRED, DoRothEA confidence A; PMID 15229398]
Creb1 (Cyclic AMP-responsive element-binding protein 1) induces transcription of Ugt8 [DoRothEA-A, HTRI, HTRIdb, PAZAR, RegNetwork, TRED, DoRothEA confidence A; PMID 15229398]
Sp1 (Transcription factor Sp1) induces transcription of Ugt8 [HTRI, HTRIdb, PAZAR, TFactS, DoRothEA confidence D; PMID 15229398]
Sp3 induces transcription of Ugt8 [HTRI, HTRIdb, PAZAR, DoRothEA confidence D; PMID 15229398]